pyrimidine deoxyribonucleotide phosphorylation

Organism: Zea mays CML247
Source: MaizeGDB_E2P2_CML247 E2P2 pathway table (computationally predicted pathway/genome database)

Identifier: PWY-7197
Pathway class: Metabolic Clusters; Pyrimidine Nucleotide Salvage
Evidence in the reference record: experimental

Summary (from the reference record of this pathway):
General Background Deoxyribonucleotides are synthesised de novo at the diphosphate level through reduction of the 2’-hydroxyl group of the corresponding ribonucleotides (see pyrimidine deoxyribonucleotides de novo biosynthesis I). This reduction is mediated by the key enzyme ribonucleoside-diphosphate reductase. The de novo synthesis of ribonucleotides is very expensive, and organisms have adapted to salvage potential precursors from their environment. Since nucleotides can not be imported into the cell due to the negative charge of the phosphate groups, salvage is limited to free bases and nucleosides. Salvage is very important for many types of organisms and cells. It has been shown that in quiescent or terminally differentiated mammalian cells, resting in the G0 phase, ribonucleotide reductase is not produced due to a block during transcription and the cells rely on salvage for deoxyribonucleotides for DNA repair [PMID 3044582, 1696835]. Similarly, the salvage pathway is the sole provider of deoxyribonucleotides to be used in DNA repair or mitochondrial DNA replication in G1 cells. Studies with the plant Arabidopsis thaliana showed that uracil salvage is necessary for early development [PMID 19563437] and that uridine salvage plays a crucial role in photoassimilate allocation and partioning [PMID 21828290]. The deoxyribonucleosides enter through the cell membrane by facilitated diffusion via a low affinity, high capacity, non-concentrative nucleoside carrier protein with a wide specificity, possessed by almost all animal cells [PMID 3048401]. The next step in the salvage pathway is the phosphorylation of the nucleosides to monophosphates. Once phosphorylation occurs, the nucleotides are trapped intracellularly due to their negative charge. About This Pathway As shown in the pathway pyrimidine deoxyribonucleosides salvage, the deoxyribonucleosides are imported into the cell and phosphorylated by deoxyribonucleoside kinases at the 5' position. The monophosphates are then phosphorylated further to form the triphosphates that are required for DNA synthesis, as described in this pathway. dTMP is phosphorylated to the diphosphate form by a specific dTMP kinase (EC 2.7.4.9), while dCMP is phosphorylated in eukaryotes by the bifunctional UMP/CMP kinase (EC 2.7.4.14) and in prokaryotes by a dedicated (d)CMP kinase (EC 2.7.4.25). Both diphosphates, dUDP and dCDP, are phosphorylated to the triphosphate forms by the broad-substrate range nucleoside-diphosphate kinase (EC 2.7.4.6).

Reaction steps:
1. ATP + dCMP => ADP + dCDP (EC 2.7.4.25, 2.7.4.14, 2.7.4.13; RXN-7913)
   enzyme: (d)CMP kinase, encoded by Zm00023ab264510
2. ATP + dCDP => ADP + dCTP (EC 2.7.4.6; DCDPKIN-RXN)
   enzyme: nucleoside-diphosphate kinase, encoded by Zm00023ab024560, Zm00023ab184040, Zm00023ab187780, Zm00023ab306360, Zm00023ab355750, Zm00023ab421840, Zm00023ab422010
3. ATP + dTMP => ADP + dTDP (EC 2.7.4.12, 2.7.4.13, 2.7.4.9; DTMPKI-RXN)
   no enzyme is linked to this step in the database
4. ATP + dTDP => ADP + dTTP (EC 2.7.4.6; DTDPKIN-RXN)
   enzyme: nucleoside-diphosphate kinase, encoded by Zm00023ab024560, Zm00023ab184040, Zm00023ab187780, Zm00023ab306360, Zm00023ab355750, Zm00023ab421840, Zm00023ab422010

Genes (8): Zm00023ab264510, Zm00023ab024560, Zm00023ab184040, Zm00023ab187780, Zm00023ab306360, Zm00023ab355750, Zm00023ab421840, Zm00023ab422010
